Nucleotide salvage pathway in Bacteroides fragilis BOB25
Subsystem of AGORA2 Bacteroides fragilis BOB25, a genome-scale metabolic model of Bacteroides fragilis BOB25, version 2.01. It holds 4 reactions and 3 genes.

reaction | equation | compartment | EC | gene rule | PMID
ADPT: Adenine Phosphoribosyltransferase | Adenine + 5-Phospho-alpha-D-ribose 1-diphosphate -> AMP + Diphosphate | cytosol | 2.4.2.7, 2.4.2.8 | Bacteroides_fragilis_BOB25__.RAST.CDS.25 | -
GUAPRT: Guanine Phosphoribosyltransferase | Guanine + 5-Phospho-alpha-D-ribose 1-diphosphate -> GMP + Diphosphate | cytosol | 2.4.2.22, 2.4.2.7, 2.4.2.8 | Bacteroides_fragilis_BOB25__.RAST.CDS.1035 | -
HXPRT: Hypoxanthine Phosphoribosyltransferase (Hypoxanthine) | Hypoxanthine + 5-Phospho-alpha-D-ribose 1-diphosphate -> IMP + Diphosphate | cytosol | 2.4.2.8 | Bacteroides_fragilis_BOB25__.RAST.CDS.1035 | -
UPPRT: uracil phosphoribosyltransferase | 5-Phospho-alpha-D-ribose 1-diphosphate + uracil -> Diphosphate + UMP | cytosol | 2.4.2.9 | Bacteroides_fragilis_BOB25__.RAST.CDS.4444 and unknown gene | -

Genes: Bacteroides_fragilis_BOB25__.RAST.CDS.25, Bacteroides_fragilis_BOB25__.RAST.CDS.1035, Bacteroides_fragilis_BOB25__.RAST.CDS.4444